Type V secretion system in Hyphobacterium CCMP332

Genome GCF_014323565.1 (Alphaproteobacteria); 1 of 4 orthologous groups present.

- TamB, Autotransporter translocation and assembly protein TamB (COG2911): HXX25_RS09865 (WP_187165755.1, 1307 aa)
Not found in this genome: FhaC (COG2831), Hia (COG5295), EstA (COG5571)
